Metabolic network rhea_DICTD of Dictyoglomus turgidum (strain DSM 6724 / Z-1310): one group of reactions.

- phosphopentomutase: 2-deoxy-alpha-D-ribose 1-phosphate <=> 2-deoxy-D-ribose 5-phosphate [generic compartment 1]. Genes: Dtur_1472
- tRNA pseudouridine(38-40) synthase: uridine(38/39/40) in tRNA <=> pseudouridine(38/39/40) in tRNA [generic compartment 1]. Genes: Dtur_1013
- phosphopentomutase: alpha-D-ribose 1-phosphate + 2 H(+) <=> alpha-D-ribofuranose 5-phosphate [generic compartment 1]. Genes: Dtur_1472
- phosphoglucosamine mutase: alpha-D-glucosamine 6-phosphate <=> alpha-D-glucosamine 1-phosphate [generic compartment 1]. Genes: Dtur_1019

Group: Isomerases: intramolecular transferases (EC 5.4)
